Subunit: PIGA
Organism: Homo sapiens

Predicted complexes listed under this subunit:
1. IL18RAP, PIGA [hu.MAP2]
2. IL18RAP, PIGA, PIGH [hu.MAP2]
3. IL18RAP, PIGA, PIGP [hu.MAP3]
4. UPK3BL2, IL18RAP, PIGA, FAM209A, COX4I2 [hu.MAP3]